Adenosylcobalamin biosynthesis in Megalodesulfovibrio gigas DSM 1382 = ATCC 19364

Class: Cofactor biosynthesis. Proteins placed by automatic annotation (unreviewed entries).

Sub-pathway: cob(II)yrinate a,c-diamide from sirohydrochlorin (anaerobic route)
Step 6 of 10: cobalt-precorrin-5B (C(1))-methyltransferase (EC 2.1.1.195). Genes: cbiD (DGI_0562, T2G794)
  Co-precorrin-5B + S-adenosyl-L-methionine = Co-precorrin-6A + S-adenosyl-L-homocysteine [RHEA:26285]
Step 10 of 10: cobyrinate a,c-diamide synthase (glutamine-hydrolyzing) (EC 6.3.5.11). Genes: cbiA (DGI_0559, T2G976), cbiA (DGI_0687, T2G9N2)
  cob(II)yrinate + 2 L-glutamine + 2 ATP + 2 H2O = cob(II)yrinate a,c diamide + 2 L-glutamate + 2 ADP + 2 phosphate + 2 H(+) [RHEA:26289]

Sub-pathway: adenosylcobalamin from cob(II)yrinate a,c-diamide
Step 2 of 7: corrinoid adenosyltransferase (EC 2.5.1.17). Genes: DGI_3197 (T2GE78)
  2 cob(II)alamin + reduced [electron-transfer flavoprotein] + 2 ATP = 2 adenosylcob(III)alamin + 2 triphosphate + oxidized [electron-transfer flavoprotein] + 3 H(+) [RHEA:28671]
  2 cob(II)yrinate a,c diamide + reduced [electron-transfer flavoprotein] + 2 ATP = 2 adenosylcob(III)yrinate a,c-diamide + 2 triphosphate + oxidized [electron-transfer flavoprotein] + 3 H(+) [RHEA:11528]
Step 5 of 7: adenosylcobinamide-phosphate guanylyltransferase (EC 2.7.7.62); adenosylcobinamide kinase (EC 2.7.1.156). Genes: DGI_0587 (T2G7C1)
  adenosylcob(III)inamide phosphate + GTP + H(+) = adenosylcob(III)inamide-GDP + diphosphate [RHEA:22712]
  adenosylcob(III)inamide + GTP = adenosylcob(III)inamide phosphate + GDP + H(+) [RHEA:15765]
  adenosylcob(III)inamide + ATP = adenosylcob(III)inamide phosphate + ADP + H(+) [RHEA:15769]
Step 7 of 7: adenosylcobinamide-GDP ribazoletransferase (EC 2.7.8.26). Genes: cobS (DGI_1505, T2GBQ0)
  alpha-ribazole + adenosylcob(III)inamide-GDP = adenosylcob(III)alamin + GMP + H(+) [RHEA:16049]
  alpha-ribazole 5'-phosphate + adenosylcob(III)inamide-GDP = adenosylcob(III)alamin 5'-phosphate + GMP + H(+) [RHEA:23560]

Not placed at a step:
Other members. Genes: DGI_0560 (T2G853), DGI_0563 (T2G8K4), DGI_0564 (T2G981), DGI_1396 (T2GBF7), DGI_2351 (T2GD69), cobQ (DGI_3204, T2GE83), cobD (DGI_2974, T2GEJ2)
